Path2Models BMID000000141130: Pantothenate and CoA biosynthesis
Organism: Leuconostoc sp. (strain C2)
18 reactions and 20 genes.
The model assigns no subsystems; reactions are grouped by the KEGG pathway of their KEGG reaction, so a group may be only a fragment of its pathway. Arrows are two-way because the pipeline did not curate directions.

reaction | equation | compartment | EC | gene rule | PMID
pyruvate:pyruvate acetaldehydetransferase (decarboxylating) | H(+) + 2 pyruvate <-> CO(2) + 2-acetyllactate | intracellular | 2.2.1.6, 4.1.3.18 | LGMK_04315 or MetaCyc_GHM6_866_MONOMER | -
2,3-Dihydroxy-3-methylbutanoate:NADP+ oxidoreductase (isomerizing) | H(+) + 2-acetyllactate + NADPH <-> NADP(+) + 2,3-dihydroxy-3-methylbutanoate | intracellular | 1.1.1.86 | - | -
2,3-Dihydroxy-3-methylbutanoate hydro-lyase | 2,3-dihydroxy-3-methylbutanoate <-> H2O + 3-methyl-2-oxobutanoate | intracellular | 4.2.1.9 | - | -
L-Valine:2-oxoglutarate aminotransferase | 3-methyl-2-oxobutanoate + L-glutamate <-> L-valine zwitterion + 2-oxoglutarate | intracellular | 2.6.1.42, 2.6.1.6 | LGMK_02755 or MetaCyc_GHM6_550_MONOMER | -
5,10-Methylenetetrahydrofolate:3-methyl-2-oxobutanoate hydroxymethyltransferase | (6R)-5,10-methylenetetrahydrofolate + H2O + 3-methyl-2-oxobutanoate <-> (6S)-5,6,7,8-tetrahydrofolate + 2-dehydropantoate | intracellular | 2.1.2.11 | - | -
(R)-Pantoate:NADP+ 2-oxidoreductase | H(+) + NADPH + 2-dehydropantoate <-> NADP(+) + (R)-pantoate | intracellular | 1.1.1.169 | LGMK_03420 or LGMK_07755 or MetaCyc_GHM6_686_MONOMER or MetaCyc_GHM6_1608_MONOMER | -
(R)-Pantoate:beta-alanine ligase (AMP-forming) | H(+) + diphosphate(3-) + AMP + (R)-pantothenate <-> beta-alanine zwitterion + ATP + (R)-pantoate | intracellular | 6.3.2.1 | MetaCyc_GHM6_534_MONOMER | -
N-[(R)-4'-Phosphopantothenoyl]-L-cysteine carboxy-lyase | H(+) + N-[(R)-4-phosphonatopantothenoyl]-L-cysteinate <-> CO(2) + D-pantetheine 4'-phosphate | intracellular | 4.1.1.36 | LGMK_01380 or MetaCyc_GHM6_279_MONOMER | -
ATP:pantothenate 4'-phosphotransferase | H(+) + D-pantetheine 4'-phosphate + ADP <-> pantetheine + ATP | intracellular | 2.7.1.33, 2.7.1.34 | LGMK_05730 | -
ATP:pantetheine-4'-phosphate adenylyltransferase | H(+) + ATP + D-pantetheine 4'-phosphate <-> diphosphate(3-) + 3'-dephospho-CoA(2-) | intracellular | 2.7.7.3 | LGMK_00410 or MetaCyc_GHM6_84_MONOMER | -
ATP:dephospho-CoA 3'-phosphotransferase | H(+) + CoA + ADP <-> ATP + 3'-dephospho-CoA(2-) | intracellular | 2.7.1.24 | LGMK_06755 or MetaCyc_GHM6_1398_MONOMER | -
Dephospho-CoA nucleotidohydrolase | H2O + 3'-dephospho-CoA(2-) <-> 2 H(+) + AMP + D-pantetheine 4'-phosphate | intracellular | 3.6.1.9 | LGMK_00410 | -
[Acyl-carrier-protein] 4'-pantetheine-phosphohydrolase | H2O + holo-[acyl-carrier protein] <-> apo-[acyl-carrier protein] + D-pantetheine 4'-phosphate | intracellular | 3.1.4.14 | - | -
CoA:apo-[acyl-carrier-protein] pantetheinephosphotransferase | CoA + apo-[acyl-carrier protein] <-> adenosine 3',5'-bisphosphate + holo-[acyl-carrier protein] | intracellular | 2.7.8.-, 2.7.8.7 | LGMK_07620 or LGMK_06020 or MetaCyc_GHM6_1572_MONOMER | -
(R)-4'-Phosphopantothenate:L-cysteine ligase | H(+) + diphosphate(3-) + AMP + N-[(R)-4-phosphonatopantothenoyl]-L-cysteinate <-> ATP + (R)-4'-phosphopantothenate + L-cysteine zwitterion | intracellular | 6.3.2.5 | LGMK_01380 | -
(R)-4'-Phosphopantothenate:L-cysteine ligase | (R)-4'-phosphopantothenate + L-cysteine zwitterion + CTP(3-) <-> H(+) + diphosphate(3-) + CMP + N-[(R)-4-phosphonatopantothenoyl]-L-cysteinate | intracellular | 6.3.2.5 | LGMK_01380 or MetaCyc_GHM6_279_MONOMER | -
ATP:pantothenate 4'-phosphotransferase | H(+) + N-[(R)-4-phosphonatopantothenoyl]-L-cysteinate + ADP <-> ATP + N-[(R)-pantothenoyl]-L-cysteinate | intracellular | 2.7.1.33 | LGMK_05730 | -
ATP:pantothenate 4'-phosphotransferase | H(+) + (R)-4'-phosphopantothenate + ADP <-> ATP + (R)-pantothenate | intracellular | 2.7.1.33 | LGMK_05730 or MetaCyc_GHM6_1177_MONOMER | -